One subsystem of EMBL GEMs Colwellia marinimaniae MTCD1, a genome-scale metabolic model of Colwellia marinimaniae MTCD1: 4 reactions and 3 genes.
The model file names no subsystems; reactions are grouped by the subsystem or pathway that their identifiers have in BiGG, VMH, KEGG or MetaCyc, so a group may be only a fragment of its pathway.

1. FMNH2 dependent monooxygenase
   Reduced FMN + O2 + Taurine => Aminoacetaldehyde + FMN + H+ + H2O + Sulfite  (cytosol)

2. Aminoacetaldehyde oxidation
   Aminoacetaldehyde + H2O + NAD+ => Glycine + 2 H+ + NADH  (cytosol)
   Genes: WP_057180256.1

3. Sulfite reductase (NADPH2), EC 1.8.1.2
   5 H+ + 3 NADPH + Sulfite => 3 H2O + Hydrogen sulfide + 3 NADP+  (cytosol)
   Genes: WP_057182957.1 and WP_057182959.1

4. Metanesulfonate reductase  NADPH2, EC 1.8.2.2
   3 H2O + 3 NADP+ + Methanethiol <=> 4 H+ + Methanesulfonate + 3 NADPH  (cytosol)

Genes: WP_057180256.1, WP_057182957.1, WP_057182959.1

Subsystem: Sulfur metabolism